Arginine and proline metabolism in Borrelia garinii (strain PBi)
Subsystem of Path2Models BMID000000140829, a genome-scale metabolic model of Borrelia garinii (strain PBi). It holds 4 reactions and 4 genes.
The model assigns no subsystems; reactions are grouped by the KEGG pathway of their KEGG reaction, so a group may be only a fragment of its pathway. Arrows are two-way because the pipeline did not curate directions.

reaction | equation | compartment | EC | gene rule | PMID
Carbamoyl-phosphate:L-ornithine carbamoyltransferase | H(+) + L-citrulline zwitterion + phosphate <=> L-ornithinium(1+) + carbamoyl phosphate(2-) | intracellular | 2.1.3.3 | argF [BG0869] or MetaCyc_BG0869_MONOMER | -
ATP:carbamate phosphotransferase | 2 H(+) + carbamoyl phosphate(2-) + ADP <=> CO(2) + NH4(+) + ATP | intracellular | 2.7.2.2 | - | -
L-Arginine iminohydrolase | H2O + L-argininium(1+) <=> NH4(+) + L-citrulline zwitterion | intracellular | 3.5.3.15, 3.5.3.6 | arcA [BG0868] or MetaCyc_BG0868_MONOMER | -
L-Arginine,NADPH:oxygen oxidoreductase (nitric-oxide-forming) | 4 H2O + 2 L-citrulline zwitterion + 2 nitric oxide + 3 NADP(+) <=> H(+) + 4 dioxygen + 3 NADPH + 2 L-argininium(1+) | intracellular | 1.14.13.165, 1.14.13.39 | arcA [BG0868] | -

Genes: argF, MetaCyc_BG0869_MONOMER, arcA, MetaCyc_BG0868_MONOMER